# Taurine and hypotaurine metabolism - Rickettsia rhipicephali
KEGG pathway rre00430
Organism: Rickettsia rhipicephali (Prokaryotes > Bacteria > Alphaproteobacteria > Rickettsia)
The steps and any description are KEGG's general ones. This genome's genes are matched to them by orthology.
Class: Metabolism > Metabolism of other amino acids

## Reactions
- L-Glutamate => 2-Oxoglutarate. L-Glutamate + NAD+ + H2O <=> 2-Oxoglutarate + Ammonia + NADH + H+ (R00243, EC 1.4.1.2). Catalysed by glutamate dehydrogenase: MCC_07270.
